# RECEPTOR_LIKE_PROTEIN_KINASE/RECEPTOR_LECTIN_KINASE_LIKE_PROTEIN_PPC:1.3.7

Organism: Gossypium arboreum
Source: PlantGSEA

PPC:1.3.7 Receptor like protein kinase/Receptor lectin kinase like protein

Genes (2):
Cotton_A_00449, Cotton_A_02889
